L-proline biosynthesis in Mycobacterium engbaekii

Class: Amino-acid biosynthesis. Proteins placed by automatic annotation (unreviewed entries).

Sub-pathway: L-glutamate 5-semialdehyde from L-glutamate
Step 1 of 2: glutamate 5-kinase (EC 2.7.2.11). Genes: proB (AWC02_15800, A0A1X1TE17)
  L-glutamate + ATP = L-glutamyl 5-phosphate + ADP [RHEA:14877]
Step 2 of 2: glutamate-5-semialdehyde dehydrogenase (EC 1.2.1.41). Genes: proA (AWC02_15850, A0A1X1TE26)
  L-glutamate 5-semialdehyde + phosphate + NADP(+) = L-glutamyl 5-phosphate + NADPH + H(+) [RHEA:19541]

Sub-pathway: L-proline from L-glutamate 5-semialdehyde
Step 1 of 1: pyrroline-5-carboxylate reductase (EC 1.5.1.2). Genes: proC (AWC02_05130, A0A1X1U067)
  L-proline + NAD(+) = (S)-1-pyrroline-5-carboxylate + NADH + 2 H(+) [RHEA:14105]
  L-proline + NADP(+) = (S)-1-pyrroline-5-carboxylate + NADPH + 2 H(+) [RHEA:14109]
